EMBL GEMs Buchnera aphidicola Diuraphis noxia: Transport
Organism: Buchnera aphidicola Diuraphis noxia
24 reactions and 6 genes.
The model file names no subsystems; reactions are grouped by the subsystem or pathway that their identifiers have in BiGG, VMH, KEGG or MetaCyc, so a group may be only a fragment of its pathway.

1. 4-hydroxy-L-threonine transport (4HTHRtex)
   4-Hydroxy-L-threonine [extracellular space] <=> 4-Hydroxy-L-threonine [periplasm]
   Genes: WP_075433385.1

2. N-Acetyl-D-glucosamine transport via PEP:Pyr PTS (ACGApts)
   Phosphoenolpyruvate [cytosol] + N-Acetyl-D-glucosamine [extracellular space] => N-Acetyl-D-glucosamine 6-phosphate [cytosol] + Pyruvate [cytosol]
   Genes: WP_075433131.1 and WP_075433132.1 and WP_075433133.1 and WP_075433383.1

3. Citrate transport in via Mg complex (CITt10)
   Citrate [extracellular space] + H+ [extracellular space] + Magnesium [extracellular space] => Citrate [cytosol] + H+ [cytosol] + Magnesium [cytosol]

4. COAt
   Coenzyme A [extracellular space] <=> Coenzyme A [cytosol]

5. Cobalt (Co+2) transport via diffusion (extracellular to cytoplasm) (COBALTt5)
   Co2+ [cytosol] <=> Co2+ [extracellular space]

6. Dodecanoate transport via proton symport (DDCAt2pp)
   Dodecanoate (n-C12:0) [periplasm] + H+ [periplasm] => Dodecanoate (n-C12:0) [cytosol] + H+ [cytosol]

7. Folate transport via proton simport (FOLt)
   H+ [extracellular space] + Folate [extracellular space] <=> H+ [cytosol] + Folate [cytosol]

8. D-glucose transport via PEP:Pyr PTS (GLCpts)
   Phosphoenolpyruvate [cytosol] + D-Glucose [extracellular space] => D-Glucose 6-phosphate [cytosol] + Pyruvate [cytosol]
   Genes: WP_075433131.1 and WP_075433132.1 and WP_075433133.1 and WP_075433383.1

9. Glycine betaine transport via proton symport, reversible (GLYBt2r)
   Glycine betaine [extracellular space] + H+ [extracellular space] <=> Glycine betaine [cytosol] + H+ [cytosol]

10. Glycerol-3-phosphate : phosphate antiporter (GLYC3Pt6)
   Phosphate [cytosol] + Glycerol 3-phosphate [extracellular space] => Glycerol 3-phosphate [cytosol] + Phosphate [extracellular space]

11. Hexadecanoate transport via proton symport (HDCAt2pp)
   H+ [periplasm] + Hexadecanoate (n-C16:0) [periplasm] => H+ [cytosol] + Hexadecanoate (n-C16:0) [cytosol]

12. Inositol transport in via proton symport (INSTt2)
   H+ [extracellular space] + Myo-Inositol [extracellular space] <=> H+ [cytosol] + Myo-Inositol [cytosol]

13. L-leucine transport via ABC system (LEUabc)
   ATP [cytosol] + H2O [cytosol] + L-Leucine [extracellular space] => ADP [cytosol] + H+ [cytosol] + L-Leucine [cytosol] + Phosphate [cytosol]

14. Mannitol transport via PEP:Pyr PTS (MNLpts)
   Phosphoenolpyruvate [cytosol] + D-Mannitol [extracellular space] => D-Mannitol 1-phosphate [cytosol] + Pyruvate [cytosol]
   Genes: WP_075433132.1 and WP_075433133.1 and WP_075433568.1

15. Nickel transport via ABC system (NIabc), EC 3.6.3.24
   ATP [cytosol] + H2O [cytosol] + Nickel [extracellular space] => ADP [cytosol] + H+ [cytosol] + Nickel [cytosol] + Phosphate [cytosol]

16. Octadecanoate transport via proton symport (OCDCAt2pp)
   H+ [periplasm] + Octadecanoate (n-C18:0) [periplasm] => H+ [cytosol] + Octadecanoate (n-C18:0) [cytosol]

17. Octadecenoate transport via proton symport (OCDCEAt2pp)
   H+ [periplasm] + Octadecenoate (n-C18:1) [periplasm] => H+ [cytosol] + Octadecenoate (n-C18:1) [cytosol]

18. Pdima translocase (PDIMAT)
   Phthiocerol dimycocerosate A (Mtb) [cytosol] => Phthiocerol dimycocerosate A (Mtb) [extracellular space]

19. Phosphate transport in/out via three Na+ symporter (PIt7)
   3 Sodium [extracellular space] + Phosphate [extracellular space] => 3 Sodium [cytosol] + Phosphate [cytosol]

20. Sulfur diffusion (St)
   Sulfur [extracellular space] <=> Sulfur [cytosol]
   Genes: none (spontaneous)

21. Tartrate/succinate antiporter (TARTRt7)
   Succinate [cytosol] + L-tartrate [extracellular space] <=> L-tartrate [cytosol] + Succinate [extracellular space]

22. Tetradecanoate transport via proton symport (TTDCAt2pp)
   H+ [periplasm] + Tetradecanoate (n-C14:0) [periplasm] => H+ [cytosol] + Tetradecanoate (n-C14:0) [cytosol]

23. Xanthine transport in via proton symport (XANt2)
   H+ [extracellular space] + Xanthine [extracellular space] => H+ [cytosol] + Xanthine [cytosol]

24. Zinc transport via ABC system (ZNabc), EC 3.6.3.5
   ATP [cytosol] + H2O [cytosol] + Zinc [extracellular space] => ADP [cytosol] + H+ [cytosol] + Phosphate [cytosol] + Zinc [cytosol]

Genes: WP_075433385.1, WP_075433131.1, WP_075433132.1, WP_075433133.1, WP_075433383.1, WP_075433568.1